Organism: Ictidomys tridecemlineatus
Source: Rat Genome Database Pathway Ontology annotations
Evidence codes: ISO sequence orthology

Genes annotated directly: ISO from SMPDB (59):
Abcc8, Abcc9, Adrb1, Agtr1, Atp1a1, Atp1a3, Atp1b1, Atp1b2, Atp1b3, Atp1b4, Atp2a2, Cacna1c, Cacna1g, Cacna1h, Cacna2d2, Cacnb1, Calm1, Chrm2, Dlg1, Fxyd2, Hcn4, Itpr1, Kcna5, Kcnd3, Kcne1,
Kcne2, Kcnh2, Kcnip2, Kcnj11, Kcnj2, Kcnj3, Kcnj4, Kcnj5, Kcnj8, Kcnk1, Kcnq1, LOC101966280, LOC101966570, Mylk, Plcb1, Pln, Prkaca, Prkar1a, Ryr2, Scn5a, Slc8a1, Snta1, Sntb1, Sntb2, Tnnc1,
Tnnc2, Tnni1, Tnni2, Tnni3, Tnnt1, Tnnt2, Tnnt3, Tpm1, Tpm2

Pathway: timolol pharmacodynamics pathway
The pathway of timolol-target interaction and of the biochemical or physiological responses to drug. The drug is non-selective blocker of adrenergic receptor beta 1. Genetic variations can cause differences in the response of the organism to the drug.
Identifier: PW:0001741
Parent terms: is a timolol drug pathway
